One subsystem of Gut microbiome atlas model msp_0310, a genome-scale metabolic model of Barnesiella sp. An22 (metagenomic species pangenome msp_0310): 7 reactions.
The model file names no subsystems; reactions are grouped by the subsystem or pathway that their identifiers have in BiGG, VMH, KEGG or MetaCyc, so a group may be only a fragment of its pathway.

1. ATP:4-amino-5-hydroxymethyl-2-methylpyrimidine 5-phosphotransferase, EC 2.7.1.49
   ATP + Toxopyrimidine => ADP + 4-Amino-5-phosphomethyl-2-methylpyrimidine  (cytosol)

2. ATP:4-amino-2-methyl-5-phosphomethylpyrimidine phosphotransferase, EC 2.7.4.7
   ATP + 4-Amino-5-phosphomethyl-2-methylpyrimidine <=> ADP + 4-Amino-2-methyl-5-diphosphomethylpyrimidine  (cytosol)

3. 2-Methyl-4-amino-5-hydroxymethylpyrimidine-diphosphate:4-methyl-5-, EC 2.5.1.3
   H+ + 4-Methyl-5--2-phosphoethyl-thiazole + 4-Amino-2-methyl-5-diphosphomethylpyrimidine <=> PPi + Thiamine phosphate  (cytosol)

4. ATP:thiamin-phosphate phosphotransferase, EC 2.7.4.16
   ATP + Thiamine phosphate <=> ADP + TPP  (cytosol)

5. Thiamin diphosphate phosphohydrolase, EC 3.6.1.15
   H2O + TPP => Phosphate + H+ + Thiamine phosphate  (cytosol)

6. thiamin phosphatase, extracellular, EC 3.1.3.-, 3.1.3.2
   H2O + Thiamine phosphate => Phosphate + H+ + Thiamin  (cytosol)

7. 1-Deoxy-D-xylulose-5-phosphate pyruvate-lyase (carboxylating), EC 2.2.1.7
   Pyruvate + H+ + Glyceraldehyde3-phosphate => CO2 + 1-deoxy-D-xylulose5-phosphate  (cytosol)

Subsystem: Thiamine metabolism